Lysine degradation in Vibrio splendidus
Subsystem of Vibrio_splendidus_S51_bc46__testmultiplegenomes_RAST_fbamodel_SEED_model (TheMEMOLab/SalmonMicrobialGenomeAtlas_SMGA), a genome-scale metabolic model of Vibrio splendidus. It holds 3 reactions and 4 genes.
The model file names no subsystems; reactions are grouped by the subsystem or pathway that their identifiers have in BiGG, VMH, KEGG or MetaCyc, so a group may be only a fragment of its pathway.

1. Butanoyl-CoA:(acceptor) 2,3-oxidoreductase, EC 1.3.1.44, 1.3.8.1
   NADH + H+ + Crotonyl-CoA → NAD + Butyryl-CoA  (cytosol_0)
   Genes: Vibrio_splendidus_S51_bc46__testmultiplegenomes.RAST.CDS.1213 or Vibrio_splendidus_S51_bc46__testmultiplegenomes.RAST.CDS.1212 or Vibrio_splendidus_S51_bc46__testmultiplegenomes.RAST.CDS.3445

2. 6-Amino-2-oxohexanoate cyclation
   2-Oxo-6-aminocaproate → H2O + H+ + delta1-Piperideine-2-carboxylate  (cytosol_0)
   Genes: unknown gene

3. L-Lysine 2,3-aminomutase, EC 5.4.3.2
   L-Lysine ⇌ L-beta-Lysine  (cytosol_0)
   Genes: Vibrio_splendidus_S51_bc46__testmultiplegenomes.RAST.CDS.267

Genes: Vibrio_splendidus_S51_bc46__testmultiplegenomes.RAST.CDS.1213, Vibrio_splendidus_S51_bc46__testmultiplegenomes.RAST.CDS.1212, Vibrio_splendidus_S51_bc46__testmultiplegenomes.RAST.CDS.3445, Vibrio_splendidus_S51_bc46__testmultiplegenomes.RAST.CDS.267